L-proline biosynthesis in Rosistilla oblonga

Class: Amino-acid biosynthesis. Proteins placed by automatic annotation (unreviewed entries).

Sub-pathway: L-glutamate 5-semialdehyde from L-glutamate
Step 1 of 2: glutamate 5-kinase (EC 2.7.2.11). Genes: proB (Mal33_43320, A0A518IYZ8)
  L-glutamate + ATP = L-glutamyl 5-phosphate + ADP [RHEA:14877]
Step 2 of 2: glutamate-5-semialdehyde dehydrogenase (EC 1.2.1.41). Genes: proA_1 (Mal33_09320, A0A518IPG0)
  L-glutamate 5-semialdehyde + phosphate + NADP(+) = L-glutamyl 5-phosphate + NADPH + H(+) [RHEA:19541]

Sub-pathway: L-proline from L-glutamate 5-semialdehyde
Step 1 of 1: pyrroline-5-carboxylate reductase (EC 1.5.1.2). Genes: proC (Mal33_21340, A0A518IST9)
  L-proline + NADP(+) = (S)-1-pyrroline-5-carboxylate + NADPH + 2 H(+) [RHEA:14109]
  L-proline + NAD(+) = (S)-1-pyrroline-5-carboxylate + NADH + 2 H(+) [RHEA:14105]
